Regulon: BGIOSGA017964 targets
Species: Oryza sativa Indica Group
Database: PlantRegMap
Method: promoter scan with the factor's binding motif, no further support

Genes with the motif in their promoter (376):
BGIOSGA000001, BGIOSGA000046, BGIOSGA000151, BGIOSGA000187, BGIOSGA000246, BGIOSGA000390, BGIOSGA000474, BGIOSGA000646, BGIOSGA000694, BGIOSGA000850, BGIOSGA001130, BGIOSGA001171, BGIOSGA001172, BGIOSGA001210, BGIOSGA001381, BGIOSGA001485, BGIOSGA001488, BGIOSGA001649, BGIOSGA001903, BGIOSGA002037, BGIOSGA002103, BGIOSGA002107, BGIOSGA002280, BGIOSGA002324, BGIOSGA002447,
BGIOSGA002581, BGIOSGA002691, BGIOSGA002817, BGIOSGA003139, BGIOSGA003229, BGIOSGA003595, BGIOSGA003631, BGIOSGA003668, BGIOSGA003670, BGIOSGA004120, BGIOSGA004123, BGIOSGA004266, BGIOSGA004412, BGIOSGA004494, BGIOSGA004533, BGIOSGA004686, BGIOSGA004984, BGIOSGA005047, BGIOSGA005087, BGIOSGA005220, BGIOSGA005244, BGIOSGA005305, BGIOSGA005321, BGIOSGA005343, BGIOSGA005352,
BGIOSGA005448, BGIOSGA005509, BGIOSGA005598, BGIOSGA005796, BGIOSGA005797, BGIOSGA005831, BGIOSGA005858, BGIOSGA005901, BGIOSGA005995, BGIOSGA006214, BGIOSGA006610, BGIOSGA006700, BGIOSGA006713, BGIOSGA006846, BGIOSGA006920, BGIOSGA006928, BGIOSGA007008, BGIOSGA007076, BGIOSGA007123, BGIOSGA007165, BGIOSGA007420, BGIOSGA007636, BGIOSGA007832, BGIOSGA007844, BGIOSGA007955,
BGIOSGA008152, BGIOSGA008360, BGIOSGA008467, BGIOSGA008773, BGIOSGA009039, BGIOSGA009069, BGIOSGA009213, BGIOSGA009299, BGIOSGA009445, BGIOSGA009446, BGIOSGA009448, BGIOSGA009513, BGIOSGA009750, BGIOSGA009767, BGIOSGA009811, BGIOSGA009871, BGIOSGA009925, BGIOSGA009978, BGIOSGA009983, BGIOSGA010018, BGIOSGA010126, BGIOSGA010166, BGIOSGA010190, BGIOSGA010268, BGIOSGA010509,
BGIOSGA010652, BGIOSGA010683, BGIOSGA010957, BGIOSGA010959, BGIOSGA011076, BGIOSGA011258, BGIOSGA011306, BGIOSGA011460, BGIOSGA011976, BGIOSGA012194, BGIOSGA012347, BGIOSGA012602, BGIOSGA012615, BGIOSGA012911, BGIOSGA013161, BGIOSGA013162, BGIOSGA013255, BGIOSGA013347, BGIOSGA013422, BGIOSGA013542, BGIOSGA013602, BGIOSGA013605, BGIOSGA013696, BGIOSGA013861, BGIOSGA013905,
BGIOSGA014004, BGIOSGA014024, BGIOSGA014382, BGIOSGA014437, BGIOSGA014514, BGIOSGA014686, BGIOSGA014887, BGIOSGA014985, BGIOSGA015021, BGIOSGA015281, BGIOSGA015410, BGIOSGA015453, BGIOSGA015525, BGIOSGA015527, BGIOSGA015718, BGIOSGA015772, BGIOSGA016243, BGIOSGA016271, BGIOSGA016357, BGIOSGA016373, BGIOSGA016759, BGIOSGA016766, BGIOSGA016785, BGIOSGA016826, BGIOSGA016837,
BGIOSGA016841, BGIOSGA016847, BGIOSGA016946, BGIOSGA017135, BGIOSGA017310, BGIOSGA017399, BGIOSGA017617, BGIOSGA017672, BGIOSGA018008, BGIOSGA018054, BGIOSGA018079, BGIOSGA018083, BGIOSGA018090, BGIOSGA018092, BGIOSGA018137, BGIOSGA018334, BGIOSGA018341, BGIOSGA018695, BGIOSGA018752, BGIOSGA018779, BGIOSGA018825, BGIOSGA019012, BGIOSGA019221, BGIOSGA019237, BGIOSGA019284,
BGIOSGA019425, BGIOSGA019493, BGIOSGA019703, BGIOSGA019850, BGIOSGA019981, BGIOSGA020059, BGIOSGA020089, BGIOSGA020125, BGIOSGA020155, BGIOSGA020228, BGIOSGA020374, BGIOSGA020516, BGIOSGA020542, BGIOSGA020573, BGIOSGA020598, BGIOSGA020728, BGIOSGA020753, BGIOSGA020894, BGIOSGA021133, BGIOSGA021162, BGIOSGA021307, BGIOSGA021430, BGIOSGA021603, BGIOSGA021634, BGIOSGA021724,
BGIOSGA021851, BGIOSGA022094, BGIOSGA022137, BGIOSGA022181, BGIOSGA022262, BGIOSGA022543, BGIOSGA022606, BGIOSGA022657, BGIOSGA022699, BGIOSGA022890, BGIOSGA022891, BGIOSGA023129, BGIOSGA023130, BGIOSGA023258, BGIOSGA023281, BGIOSGA023325, BGIOSGA023326, BGIOSGA023381, BGIOSGA023458, BGIOSGA023495, BGIOSGA023496, BGIOSGA023498, BGIOSGA023515, BGIOSGA023556, BGIOSGA023621,
BGIOSGA023822, BGIOSGA024096, BGIOSGA024105, BGIOSGA024224, BGIOSGA024345, BGIOSGA024421, BGIOSGA024513, BGIOSGA024528, BGIOSGA024577, BGIOSGA024767, BGIOSGA024800, BGIOSGA024932, BGIOSGA025093, BGIOSGA025214, BGIOSGA025534, BGIOSGA025592, BGIOSGA025595, BGIOSGA025614, BGIOSGA025677, BGIOSGA025897, BGIOSGA025905, BGIOSGA025952, BGIOSGA025975, BGIOSGA026047, BGIOSGA026167,
BGIOSGA026273, BGIOSGA026332, BGIOSGA026989, BGIOSGA027041, BGIOSGA027087, BGIOSGA027149, BGIOSGA027287, BGIOSGA027402, BGIOSGA027473, BGIOSGA027601, BGIOSGA027696, BGIOSGA027979, BGIOSGA028034, BGIOSGA028092, BGIOSGA028137, BGIOSGA028232, BGIOSGA028269, BGIOSGA028322, BGIOSGA028437, BGIOSGA028488, BGIOSGA028585, BGIOSGA028611, BGIOSGA028819, BGIOSGA028835, BGIOSGA028837,
BGIOSGA028954, BGIOSGA028991, BGIOSGA029243, BGIOSGA029364, BGIOSGA029686, BGIOSGA029749, BGIOSGA030092, BGIOSGA030180, BGIOSGA030252, BGIOSGA030438, BGIOSGA030549, BGIOSGA030873, BGIOSGA031046, BGIOSGA031094, BGIOSGA031147, BGIOSGA031264, BGIOSGA031282, BGIOSGA031313, BGIOSGA031314, BGIOSGA031339, BGIOSGA031340, BGIOSGA031393, BGIOSGA031467, BGIOSGA031828, BGIOSGA032051,
BGIOSGA032056, BGIOSGA032082, BGIOSGA032102, BGIOSGA032234, BGIOSGA032325, BGIOSGA032416, BGIOSGA032433, BGIOSGA032500, BGIOSGA032501, BGIOSGA032741, BGIOSGA032843, BGIOSGA032975, BGIOSGA033042, BGIOSGA033218, BGIOSGA033337, BGIOSGA033411, BGIOSGA033503, BGIOSGA033546, BGIOSGA033563, BGIOSGA033675, BGIOSGA033676, BGIOSGA033751, BGIOSGA033777, BGIOSGA033838, BGIOSGA034156,
BGIOSGA034224, BGIOSGA034275, BGIOSGA034296, BGIOSGA034347, BGIOSGA034445, BGIOSGA034704, BGIOSGA034758, BGIOSGA034928, BGIOSGA035103, BGIOSGA035234, BGIOSGA035261, BGIOSGA035352, BGIOSGA035570, BGIOSGA035625, BGIOSGA035882, BGIOSGA035927, BGIOSGA035960, BGIOSGA036009, BGIOSGA036081, BGIOSGA036126, BGIOSGA036268, BGIOSGA036341, BGIOSGA036343, BGIOSGA036490, BGIOSGA036529,
BGIOSGA036749, BGIOSGA036757, BGIOSGA036965, BGIOSGA037095, BGIOSGA037222, BGIOSGA037282, BGIOSGA037288, BGIOSGA037412, BGIOSGA037455, BGIOSGA037571, BGIOSGA037591, BGIOSGA037654, BGIOSGA037656, BGIOSGA037910, BGIOSGA038050, BGIOSGA038142, BGIOSGA038191, BGIOSGA038698, BGIOSGA038699, BGIOSGA038875, BGIOSGA039058, BGIOSGA040015, BGIOSGA040092, BGIOSGA040348, BGIOSGA040571,
BGIOSGA040683
